Extracellular vesicle-mediated signaling in recipient cells
Rattus norvegicus pathway, WikiPathways WP2870
This pathway was inferred from Homo sapiens pathway WP2870.gpml (WP2870_r141647) with a 83.0% conversion rate.
Classified as: nervous system disease; cancer; signaling pathway

Protein sorting during formation of multivesicular bodies results in packaging of key molecules in exosomes. Exosomes bound-signaling ligands once released from host cells interacts with the receptors on the recipient cells to induce downstream signaling cascades pivotal in the initiation and progression of cancer. This horizontal transfer of proteomic content of exosomes can mediate signaling pathways including Wnt, PI3K and TGF-beta in recipient cells.

Proteins on this pathway have targeted assays available via the CPTAC Assay Portal.

Interactions (the order is not curated; it follows the arrows of the diagram):
1. WNT -> Frizzled
2. Frizzled -> (Apc, CTNNB1, Axin1)
3. (Apc, CTNNB1, Axin1) -> vesicle
4. (Tgfb2, Tgfb3, Tgfb1) -> (Tgfbr3, Tgfbr1, Tgfbr2)
5. (Tgfbr3, Tgfbr1, Tgfbr2) -> (Smad3, Smad2, Smad4)
6. (Smad3, Smad2, Smad4) -> vesicle
7. Hgf -> Met
8. Met -> (Nras, KRAS, AABR07039356.1 (Hrasl1))
9. (Nras, KRAS, AABR07039356.1 (Hrasl1)) -> Raf1
10. Raf1 -> MAPK
11. MAPK -> vesicle
12. RTK ligand -> RTK
13. RTK -> PI3K
14. PI3K -> Akt1
15. Akt1 -> vesicle
16. vesicle -> EGFRvIII; Exosome; Mutant KRAS (Tgfa, Mfge8, Wnt5a, Mtor {P}, Erbb2, Tspan8, Tgfb1, Prom1, Egfr, Dkk4, Wnt3a, Akt1 {P})

Genes and proteins (29): Nras, Raf1, Met, Tgfa, Smad3, Apc, Mfge8, CTNNB1, Tgfbr3, Wnt5a, Tgfbr1, Kras, Tgfb2, Mtor, Erbb2, Tspan8, Smad2, Tgfb1, Smad4, Hrasl1, Axin1, Tgfb3, Prom1, Tgfbr2, Egfr, Hgf, Dkk4, Wnt3a, Akt1

Diagram labels: Host cell; Multivesicular bodies; Packaging of proteins; Recipient cell; Exosome mediated signal transduction
References:
- Gangoda L et al. (2014) Extracellular vesicles including exosomes are mediators of signal transduction: Are they protective or pathogenic? Proteomics. PMID 25307053